Organism: Flavobacterium hercynium. Proteins placed by automatic annotation (unreviewed entries).

Other members. Genes: lspA (B0A66_17345, A0A226GZ97)

Pathway: lipoprotein biosynthesis (signal peptide cleavage) (protein modification) in Flavobacterium hercynium.
